Citrate cycle (TCA cycle) - Clostridium drakei
KEGG pathway cdrk00020
Organism: Clostridium drakei (Prokaryotes > Bacteria > Clostridia > Clostridium)
The steps and any description are KEGG's general ones. This genome's genes are matched to them by orthology.
Class: Metabolism > Carbohydrate metabolism

The citrate cycle (TCA cycle, Krebs cycle) is an important aerobic pathway for the final steps of the oxidation of carbohydrates and fatty acids. The cycle starts with acetyl-CoA, the activated form of acetate, derived from glycolysis and pyruvate oxidation for carbohydrates and from beta oxidation of fatty acids. The two-carbon acetyl group in acetyl-CoA is transferred to the four-carbon compound of oxaloacetate to form the six-carbon compound of citrate. In a series of reactions two carbons in citrate are oxidized to CO2 and the reaction pathway supplies NADH for use in the oxidative phosphorylation and other metabolic processes. The pathway also supplies important precursor metabolites including 2-oxoglutarate. At the end of the cycle the remaining four-carbon part is transformed back to oxaloacetate. According to the genome sequence data, many organisms seem to lack genes for the full cycle, but contain genes for specific segments.

## Pyruvate oxidation, pyruvate => acetyl-CoA (module M00307, complete in this genome)
1) Pyruvate + Thiamin diphosphate => 2-(alpha-Hydroxyethyl)thiamine diphosphate. Reaction R00014. No gene is listed for this step.
2) 2-(alpha-Hydroxyethyl)thiamine diphosphate + Enzyme N6-(lipoyl)lysine => [Dihydrolipoyllysine-residue acetyltransferase] S-acetyldihydrolipoyllysine + Thiamin diphosphate. Reaction R03270. No gene is listed for this step.
3) [Dihydrolipoyllysine-residue acetyltransferase] S-acetyldihydrolipoyllysine <=> Acetyl-CoA + Enzyme N6-(dihydrolipoyl)lysine. Acetyl-CoA + Enzyme N6-(dihydrolipoyl)lysine <=> CoA + [Dihydrolipoyllysine-residue acetyltransferase] S-acetyldihydrolipoyllysine (R02569, EC 2.3.1.12). Catalysed by pyruvate dehydrogenase E2 component (dihydrolipoyllysine-residue acetyltransferase): B9W14_03415.
* Alternative to steps 1-3: Pyruvate => Acetyl-CoA. Pyruvate + CoA + NAD+ <=> Acetyl-CoA + CO2 + NADH + H+ (R00209, EC 1.2.1.104). Catalysed by dihydrolipoyl dehydrogenase: B9W14_22275; pyruvate dehydrogenase E2 component (dihydrolipoyllysine-residue acetyltransferase): B9W14_03415. Alternatively: 2 Reduced ferredoxin + Acetyl-CoA + CO2 + 2 H+ <=> 2 Oxidized ferredoxin + Pyruvate + CoA (R01196, EC 1.2.7.1, 1.2.7.11). Catalysed by pyruvate ferredoxin oxidoreductase alpha subunit: porA (B9W14_09020), B9W14_07010; pyruvate ferredoxin oxidoreductase beta subunit: B9W14_09025, B9W14_07015; pyruvate ferredoxin oxidoreductase delta subunit: B9W14_09015, B9W14_07005; pyruvate ferredoxin oxidoreductase gamma subunit: B9W14_09010, B9W14_07000; 2-oxoglutarate/2-oxoacid ferredoxin oxidoreductase subunit alpha: B9W14_23285, B9W14_19660, B9W14_07745, B9W14_12125; 2-oxoglutarate/2-oxoacid ferredoxin oxidoreductase subunit beta: B9W14_23280, B9W14_19655, B9W14_07750, B9W14_12120; pyruvate-ferredoxin/flavodoxin oxidoreductase: B9W14_12075, B9W14_03835. Alternatively: Pyruvate + CoA + Oxidized flavodoxin <=> Acetyl-CoA + CO2 + Reduced flavodoxin (R10866, EC 1.2.8.1). Catalysed by pyruvate-ferredoxin/flavodoxin oxidoreductase: B9W14_12075, B9W14_03835.
4) Enzyme N6-(dihydrolipoyl)lysine <=> Enzyme N6-(lipoyl)lysine. Enzyme N6-(dihydrolipoyl)lysine + NAD+ <=> Enzyme N6-(lipoyl)lysine + NADH + H+ (R07618, EC 1.8.1.4). Catalysed by dihydrolipoyl dehydrogenase: B9W14_22275.

## Citrate cycle, first carbon oxidation, oxaloacetate => 2-oxoglutarate (module M00010, complete in this genome)
1) Oxaloacetate + Acetyl-CoA <=> Citrate. Citrate + CoA <=> Acetyl-CoA + H2O + Oxaloacetate (R00351, EC 2.3.3.3). Catalysed by citrate (Re)-synthase: B9W14_01275.
2) Citrate <=> Isocitrate. Citrate <=> cis-Aconitate + H2O (R01325, EC 4.2.1.3). Catalysed by aconitate hydratase: B9W14_20585. Then: Isocitrate <=> cis-Aconitate + H2O (R01900, EC 4.2.1.3). Catalysed by aconitate hydratase: B9W14_20585. Alternatively: Citrate <=> Isocitrate (R01324, EC 4.2.1.3). Catalysed by aconitate hydratase: B9W14_20585.
3) Isocitrate <=> 2-Oxoglutarate. Isocitrate + NAD+ <=> 2-Oxoglutarate + CO2 + NADH + H+ (R00709, EC 1.1.1.41). Catalysed by isocitrate dehydrogenase (NAD+): B9W14_01280.

## Citrate cycle (TCA cycle, Krebs cycle) (module M00009, partly present)
1) Acetyl-CoA + Oxaloacetate <=> Citrate. Reaction R00351 (B9W14_01275), as in step 1 of module M00010.
2) Citrate <=> Isocitrate. Reaction R01325 (B9W14_20585), as in step 2 of module M00010. Then: Reaction R01900 (B9W14_20585), as in step 2 of module M00010. Alternatively: Reaction R01324 (B9W14_20585), as in step 2 of module M00010.
3) Isocitrate <=> 2-Oxoglutarate. Reaction R00709 (B9W14_01280), as in step 3 of module M00010.
4) 2-Oxoglutarate + Enzyme N6-(lipoyl)lysine => [Dihydrolipoyllysine-residue succinyltransferase] S-succinyldihydrolipoyllysine. Reaction R00621 then R03316 or R01700. No gene is listed for this step.
5) [Dihydrolipoyllysine-residue succinyltransferase] S-succinyldihydrolipoyllysine <=> Succinyl-CoA + Enzyme N6-(dihydrolipoyl)lysine. Reaction R02570. No gene is listed for this step.
6) Enzyme N6-(dihydrolipoyl)lysine <=> Enzyme N6-(lipoyl)lysine. Reaction R07618 (B9W14_22275), as in step 4 of module M00307.
* Alternative to steps 4-5: 2-Oxoglutarate <=> Succinyl-CoA. 2 Reduced ferredoxin + Succinyl-CoA + CO2 + 2 H+ <=> 2 Oxidized ferredoxin + 2-Oxoglutarate + CoA (R01197, EC 1.2.7.11, 1.2.7.3). Catalysed by 2-oxoglutarate/2-oxoacid ferredoxin oxidoreductase subunit alpha: B9W14_23285, B9W14_19660, B9W14_07745, B9W14_12125; 2-oxoglutarate/2-oxoacid ferredoxin oxidoreductase subunit beta: B9W14_23280, B9W14_19655, B9W14_07750, B9W14_12120; 2-oxoglutarate ferredoxin oxidoreductase subunit delta: B9W14_23290, B9W14_19665, B9W14_07740, B9W14_12130; 2-oxoglutarate ferredoxin oxidoreductase subunit gamma: B9W14_23275, B9W14_19650, B9W14_07755, B9W14_12115.
7) Succinyl-CoA <=> Succinate. Succinyl-CoA + Acetate <=> Acetyl-CoA + Succinate (R10343, EC 2.8.3.18). Catalysed by succinyl-CoA:acetate CoA-transferase: B9W14_18775.
8) Succinate <=> Fumarate. Quinone + Succinate <=> Hydroquinone + Fumarate (R02164, EC 1.3.5.1). Catalysed by succinate dehydrogenase flavoprotein subunit: B9W14_10620; succinate dehydrogenase iron-sulfur subunit: B9W14_10610.
9) Fumarate <=> (S)-Malate. (S)-Malate <=> Fumarate + H2O (R01082, EC 4.2.1.2). Catalysed by fumarate hydratase subunit alpha: B9W14_23395; fumarate hydratase subunit beta: B9W14_23390.
10) (S)-Malate => Oxaloacetate. Reaction R00342 or R00361. No gene is listed for this step.

## Further reactions
* Oxaloacetate => Phosphoenolpyruvate. ATP + Oxaloacetate <=> ADP + Phosphoenolpyruvate + CO2 (R00341, EC 4.1.1.49). Catalysed by phosphoenolpyruvate carboxykinase (ATP): B9W14_01175.
* Pyruvate => Oxaloacetate. ATP + Pyruvate + HCO3- <=> ADP + Orthophosphate + Oxaloacetate (R00344, EC 6.4.1.1). Catalysed by pyruvate carboxylase: B9W14_22180.

## Compounds on the reference map, across all species
Pyruvate; Acetyl-CoA; 2-Oxoglutarate; Oxaloacetate; Succinate; Thiamin diphosphate; Phosphoenolpyruvate; Succinyl-CoA; Fumarate; (S)-Malate; Citrate; Isocitrate; cis-Aconitate; 2-(alpha-Hydroxyethyl)thiamine diphosphate; Oxalosuccinate; 3-Carboxy-1-hydroxypropyl-ThPP; Enzyme N6-(lipoyl)lysine; Enzyme N6-(dihydrolipoyl)lysine; [Dihydrolipoyllysine-residue succinyltransferase] S-succinyldihydrolipoyllysine; [Dihydrolipoyllysine-residue acetyltransferase] S-acetyldihydrolipoyllysine

## Modules complete in this genome
* Citrate cycle, first carbon oxidation, oxaloacetate => 2-oxoglutarate (M00010)
* Gluconeogenesis, oxaloacetate => fructose-6P (M00003)
* Pyruvate oxidation, pyruvate => acetyl-CoA (M00307)

## Related pathways
* Glycolysis / Gluconeogenesis; Ascorbate and aldarate metabolism; Fatty acid biosynthesis; Fatty acid degradation; Oxidative phosphorylation; Arginine biosynthesis; Alanine, aspartate and glutamate metabolism; Valine, leucine and isoleucine degradation; Tyrosine metabolism; D-Amino acid metabolism; Glyoxylate and dicarboxylate metabolism
